One subsystem of Gut microbiome atlas model msp_0794, a genome-scale metabolic model of Slackia isoflavoniconvertens (metagenomic species pangenome msp_0794): 3 reactions.
The model file names no subsystems; reactions are grouped by the subsystem or pathway that their identifiers have in BiGG, VMH, KEGG or MetaCyc, so a group may be only a fragment of its pathway.

- H2O + NAD + Perillaldehyde -> NADH + 2 H+ + Perillic acid in the cytosol. Aldehyde:NAD+ oxidoreductase (EC 1.2.1.3), no gene assigned.
- H2O + cis-2-Methyl-5-isopropylhexa-2,5-dienoyl-CoA <-> 3-Hydroxy-2,6-dimethyl-5-methylene-heptanoyl-CoA in the cytosol. cis-2-Methyl-5-isopropylhexa-2,5-dienoyl-CoA hydro-lyase (EC 4.2.1.17), no gene assigned.
- H2O + trans-2-Methyl-5-isopropylhexa-2,5-dienoyl-CoA <-> 3-Hydroxy-2,6-dimethyl-5-methylene-heptanoyl-CoA in the cytosol. trans-2-Methyl-5-isopropylhexa-2,5-dienoyl-CoA hydro-lyase (EC 4.2.1.17), no gene assigned.

Subsystem: Limonene and pinene degradation